Organism: Pedobacter ginsenosidimutans. Proteins placed by automatic annotation (unreviewed entries).

Sub-pathway: L-tryptophan from chorismate
Step 3 of 5: phosphoribosylanthranilate isomerase (EC 5.3.1.24). Genes: trpF (ASU31_25945, A0A0T5VHX3)
  N-(5-phospho-beta-D-ribosyl)anthranilate = 1-(2-carboxyphenylamino)-1-deoxy-D-ribulose 5-phosphate [RHEA:21540]
Step 4 of 5: indole-3-glycerol-phosphate synthase (EC 4.1.1.48). Genes: trpC (ASU31_06390, A0A0T5VUG8)
  1-(2-carboxyphenylamino)-1-deoxy-D-ribulose 5-phosphate + H(+) = (1S,2R)-1-C-(indol-3-yl)glycerol 3-phosphate + CO2 + H2O [RHEA:23476]
Step 5 of 5: tryptophan synthase (EC 4.2.1.20). Genes: trpA (ASU31_25935, A0A0T5VH51), trpB (ASU31_25940, A0A0T5VHU8)
  (1S,2R)-1-C-(indol-3-yl)glycerol 3-phosphate + L-serine = D-glyceraldehyde 3-phosphate + L-tryptophan + H2O [RHEA:10532]

Pathway: L-tryptophan biosynthesis (amino-acid biosynthesis) in Pedobacter ginsenosidimutans.
